Organism: Chromobacterium violaceum ATCC 12472, genome GCF_000007705.1 (Betaproteobacteria); 3 of 6 orthologous groups of one pathway present.

- PpsA, Phosphoenolpyruvate synthase/pyruvate phosphate dikinase (COG0574; EC 2.7.9.1;EC 2.7.9.2): CV_RS18350 (WP_011137256.1, 795 aa)
- Fbp, Fructose-1,6-bisphosphatase (COG0158; EC 3.1.3.11): CV_RS11860 (WP_011135974.1, 335 aa)
- SuhB, Archaeal fructose-1,6-bisphosphatase (COG0483; EC 3.1.3.11): CV_RS01755 (WP_043595277.1, 263 aa), CV_RS18030 (WP_011137191.1, 263 aa)
Not found in this genome: PckA (COG1866), PckG (COG1274), FbpC (COG3855)

Pathway or system: Gluconeogenesis.
